# Photosynthesis > photophosphorylation > photosystem II > LHC-II complex > component LHCb4

Organism: Triticum turgidum
Source: MapMan bin assignment (PLAZA 5.0)

Genes assigned to this bin (2):
- TRITD2Av1G077190
- TRITD2Bv1G085720

Identifier: 1.1.1.1.2
Parent bin: Photosynthesis > photophosphorylation > photosystem II > LHC-II complex
